Path2Models BMID000000140937: Valine, leucine and isoleucine biosynthesis
Organism: Phaeosphaeria nodorum (strain SN15 / ATCC MYA-4574 / FGSC 10173)
22 reactions and 15 genes.
The model assigns no subsystems; reactions are grouped by the KEGG pathway of their KEGG reaction, so a group may be only a fragment of its pathway. Arrows are two-way because the pipeline did not curate directions.

1. 2-Acetolactate methylmutase (MNXR6714_i), EC 1.1.1.86, 5.4.99.3
   3-hydroxy-3-methyl-2-oxobutanoate <=> 2-acetyllactate  (intracellular)
   Genes: SNOG_06575
   KEGG R03052, R05071

2. pyruvate:pyruvate acetaldehydetransferase (decarboxylating) (MNXR392_i), EC 2.2.1.6, 4.1.3.18
   H(+) + 2 pyruvate <=> CO(2) + 2-acetyllactate  (intracellular)
   Genes: SNOG_05203 or SNOG_08152 or SNOG_15097
   KEGG R00006, R00226

3. (2R,3S)-3-methylmalate:NAD+ oxidoreductase (MNXR14719_i), EC 1.1.1.85, 1.1.1.n5
   NADH(2-) + CO(2) + 2-oxobutanoate <=> D-erythro-3-methylmalate(2-) + NAD(+)  (intracellular)
   Genes: SNOG_02041
   KEGG R00994

4. 3-Isopropylmalate:NAD+ oxidoreductase (MNXR3132_i), EC 1.1.1.85
   H(+) + NADH(2-) + (2S)-2-isopropyl-3-oxosuccinate(2-) <=> NAD(+) + (2R,3S)-3-isopropylmalate(2-)  (intracellular)
   Genes: SNOG_02041
   KEGG R04426

5. 3-Isopropylmalate hydro-lyase (MNXR3133_i), EC 4.2.1.33
   (2R,3S)-3-isopropylmalate(2-) <=> 2-isopropylmaleate(2-) + H2O  (intracellular)
   Genes: SNOG_13672
   KEGG R04001

6. 2-Isopropylmalate hydro-lyase (MNXR3134_i), EC 4.2.1.33
   (2S)-2-isopropylmalate(2-) <=> 2-isopropylmaleate(2-) + H2O  (intracellular)
   Genes: SNOG_13672
   KEGG R03968

7. L-leucine:NAD+ oxidoreductase (deaminating) (MNXR5732_i), EC 1.4.1.9
   H(+) + NADH(2-) + NH4(+) + 4-methyl-2-oxopentanoate <=> L-leucine zwitterion + H2O + NAD(+)  (intracellular)
   Genes: SNOG_03655 or SNOG_05108 or SNOG_06787 or SNOG_09093
   KEGG R01088

8. L-Leucine:2-oxoglutarate aminotransferase (MNXR31792_i), EC 2.6.1.42, 2.6.1.6, 2.6.1.67
   4-methyl-2-oxopentanoate + L-glutamate <=> L-leucine zwitterion + 2-oxoglutarate  (intracellular)
   Genes: SNOG_03655 or SNOG_05108 or SNOG_06787 or SNOG_09093
   KEGG R01090

9. L-Valine:2-oxoglutarate aminotransferase (MNXR32586_i), EC 2.6.1.42, 2.6.1.6
   3-methyl-2-oxobutanoate + L-glutamate <=> L-valine zwitterion + 2-oxoglutarate  (intracellular)
   Genes: SNOG_03655 or SNOG_05108 or SNOG_06787 or SNOG_09093
   KEGG R01214

10. L-Isoleucine:2-oxoglutarate aminotransferase (MNXR31743_i), EC 2.6.1.42, 2.6.1.67
   2-oxoglutarate + L-isoleucine zwitterion <=> (S)-3-methyl-2-oxovalerate + L-glutamate  (intracellular)
   Genes: SNOG_03655 or SNOG_05108 or SNOG_06787 or SNOG_09093
   KEGG R02199

11. (R)-2,3-Dihydroxy-3-methylpentanoate hydro-lyase (MNXR1536_i), EC 4.2.1.9
   H2O + (S)-3-methyl-2-oxovalerate <=> (2R,3R)-2,3-dihydroxy-3-methylpentanoate  (intracellular)
   Genes: SNOG_00551 or SNOG_12884
   KEGG R05070

12. (R)-2,3-Dihydroxy-3-methylpentanoate:NADP+ oxidoreductase (isomerizing) (MNXR15892_i), EC 1.1.1.86
   H(+) + (R)-3-hydroxy-3-methyl-2-oxopentanoate + NADPH <=> (2R,3R)-2,3-dihydroxy-3-methylpentanoate + NADP(+)  (intracellular)
   Genes: SNOG_06575
   KEGG R05068

13. (R)-2,3-Dihydroxy-3-methylbutanoate:NADP+ oxidoreductase (isomerizing) (MNXR15675_i), EC 1.1.1.86
   H(+) + 3-hydroxy-3-methyl-2-oxobutanoate + NADPH <=> NADP(+) + 2,3-dihydroxy-3-methylbutanoate  (intracellular)
   Genes: SNOG_06575
   KEGG R04440

14. 2,3-Dihydroxy-3-methylbutanoate hydro-lyase (MNXR1535_i), EC 4.2.1.9
   2,3-dihydroxy-3-methylbutanoate <=> H2O + 3-methyl-2-oxobutanoate  (intracellular)
   Genes: SNOG_00551 or SNOG_12884
   KEGG R01209, R04441

15. acetyl-CoA:3-methyl-2-oxobutanoate C-acetyltransferase (thioester-hydrolysing, carboxymethyl-forming) (MNXR3135_i), EC 2.3.3.13, 4.1.3.12
   H2O + acetyl-CoA(4-) + 3-methyl-2-oxobutanoate <=> H(+) + CoA + (2S)-2-isopropylmalate(2-)  (intracellular)
   Genes: SNOG_02200
   KEGG R01213

16. L-Valine:pyruvate aminotransferase (MNXR5342_i), EC 2.6.1.66
   3-methyl-2-oxobutanoate + L-alanine zwitterion <=> L-valine zwitterion + pyruvate  (intracellular)
   Genes: SNOG_03655 or SNOG_05108 or SNOG_06787 or SNOG_09093
   KEGG R01215

17. pyruvate:2-oxobutanoate acetaldehydetransferase (decarboxylating) (MNXR385_i), EC 2.2.1.6, 4.1.3.18
   H(+) + 2-oxobutanoate + pyruvate <=> (S)-2-hydroxy-2-ethyl-3-oxobutanoate + CO(2)  (intracellular)
   Genes: SNOG_05203 or SNOG_08152 or SNOG_15097
   KEGG R08648

18. (S)-2-Aceto-2-hydroxybutanoate:NADP+ oxidoreductase (isomerizing) (MNXR15893_i), EC 1.1.1.86, 5.4.99.3
   (S)-2-hydroxy-2-ethyl-3-oxobutanoate <=> (R)-3-hydroxy-3-methyl-2-oxopentanoate  (intracellular)
   Genes: SNOG_06575
   KEGG R05069

19. R01652 (MNXR3962_i), EC 1.1.1.85
   H(+) + (2S)-2-isopropyl-3-oxosuccinate(2-) <=> CO(2) + 4-methyl-2-oxopentanoate  (intracellular)
   Genes: SNOG_02041
   KEGG R01652

20. L-Valine:NAD+ oxidoreductase(deaminating) (MNXR14818_i), EC 1.4.1.23, 1.4.1.9
   H(+) + NADH(2-) + NH4(+) + 3-methyl-2-oxobutanoate <=> L-valine zwitterion + H2O + NAD(+)  (intracellular)
   Genes: SNOG_03655 or SNOG_05108 or SNOG_06787 or SNOG_09093
   KEGG R01434

21. L-Isoleucine:NAD+ oxidoreductase(deaminating) (MNXR14982_i), EC 1.4.1.9
   H2O + L-isoleucine zwitterion + NAD(+) <=> H(+) + NADH(2-) + NH4(+) + (S)-3-methyl-2-oxovalerate  (intracellular)
   Genes: SNOG_03655 or SNOG_05108 or SNOG_06787 or SNOG_09093
   KEGG R02196

22. L-threonine ammonia-lyase (2-oxobutanoate-forming) (MNXR5058_i), EC 4.3.1.19
   NH4(+) + 2-oxobutanoate <=> L-threonine zwitterion  (intracellular)
   Genes: SNOG_01120 or SNOG_14749
   KEGG R00996

Genes: SNOG_01120, SNOG_14749, SNOG_03655, SNOG_05108, SNOG_06787, SNOG_09093, SNOG_02041, SNOG_06575, SNOG_13672, SNOG_02200, SNOG_00551, SNOG_12884, SNOG_05203, SNOG_08152, SNOG_15097